Biotin biosynthesis in Fusarium fujikuroi IMI 58289

Class: Cofactor biosynthesis. Proteins placed by automatic annotation (unreviewed entries).

Other members. Genes: FFUJ_09087 (S0E7K9)
